Carbon fixation in photosynthetic organisms - Parvimonas micra
KEGG pathway pmic00710
Organism: Parvimonas micra (Prokaryotes > Bacteria > other Bacillota > Parvimonas)
The steps and any description are KEGG's general ones. This genome's genes are matched to them by orthology.
Class: Metabolism > Energy metabolism

Reductive pentose phosphate cycle (Calvin cycle) (module M00165, partly present):
1. CO2 + D-Ribulose 1,5-bisphosphate => 3-Phospho-D-glycerate. Reaction R00024. No gene is listed for this step.
2. 3-Phospho-D-glycerate => 3-Phospho-D-glyceroyl phosphate. ATP + 3-Phospho-D-glycerate <=> ADP + 3-Phospho-D-glyceroyl phosphate (R01512, EC 2.7.2.3). Catalysed by phosphoglycerate kinase: pgk (NW74_03500).
3. 3-Phospho-D-glyceroyl phosphate => D-Glyceraldehyde 3-phosphate. D-Glyceraldehyde 3-phosphate + Orthophosphate + NAD+ <=> 3-Phospho-D-glyceroyl phosphate + NADH + H+ (R01061, EC 1.2.1.12). Catalysed by glyceraldehyde 3-phosphate dehydrogenase (phosphorylating): NW74_03495.
4. D-Glyceraldehyde 3-phosphate <=> Glycerone phosphate (R01015, EC 5.3.1.1). Catalysed by triosephosphate isomerase (TIM): tpiA (NW74_03505).
5. D-Glyceraldehyde 3-phosphate + Glycerone phosphate => D-Fructose 1,6-bisphosphate. D-Fructose 1,6-bisphosphate <=> Glycerone phosphate + D-Glyceraldehyde 3-phosphate (R01068, EC 4.1.2.13). Catalysed by fructose-bisphosphate aldolase, class I: NW74_07410.
6. D-Fructose 1,6-bisphosphate => D-Fructose 6-phosphate. D-Fructose 1,6-bisphosphate + H2O <=> D-Fructose 6-phosphate + Orthophosphate (R00762, EC 3.1.3.11). Catalysed by fructose-1,6-bisphosphatase II: NW74_07305.
7. D-Fructose 6-phosphate + D-Glyceraldehyde 3-phosphate <=> D-Erythrose 4-phosphate + D-Xylulose 5-phosphate (R01067, EC 2.2.1.1). Catalysed by transketolase: NW74_05080.
8. D-Erythrose 4-phosphate + Glycerone phosphate => Sedoheptulose 1,7-bisphosphate. Sedoheptulose 1,7-bisphosphate <=> Glycerone phosphate + D-Erythrose 4-phosphate (R01829, EC 4.1.2.13). Catalysed by fructose-bisphosphate aldolase, class I: NW74_07410.
9. From the product of step 7: D-Erythrose 4-phosphate + D-Fructose 6-phosphate => Sedoheptulose 7-phosphate + D-Glyceraldehyde 3-phosphate. Sedoheptulose 7-phosphate + D-Glyceraldehyde 3-phosphate <=> D-Erythrose 4-phosphate + D-Fructose 6-phosphate (R08575, EC 2.2.1.2). Catalysed by transaldolase: NW74_07310.
10. From the product of step 8: Sedoheptulose 1,7-bisphosphate => Sedoheptulose 7-phosphate. Reaction R01845. No gene is listed for this step.
11. Sedoheptulose 7-phosphate + D-Glyceraldehyde 3-phosphate <=> D-Ribose 5-phosphate + D-Xylulose 5-phosphate (R01641, EC 2.2.1.1). Catalysed by transketolase: NW74_05080.
12. D-Ribose 5-phosphate <=> D-Ribulose 5-phosphate (R01056, EC 5.3.1.6). Catalysed by ribose 5-phosphate isomerase B: NW74_00330.
13. From the product of step 11: D-Xylulose 5-phosphate => D-Ribulose 5-phosphate. D-Ribulose 5-phosphate <=> D-Xylulose 5-phosphate (R01529, EC 5.1.3.1). Catalysed by ribulose-phosphate 3-epimerase: NW74_05485.
14. D-Ribulose 5-phosphate => D-Ribulose 1,5-bisphosphate. Reaction R01523. No gene is listed for this step.

Further reactions:
- Pyruvate => Phosphoenolpyruvate. ATP + Pyruvate + Orthophosphate <=> AMP + Phosphoenolpyruvate + Diphosphate (R00206, EC 2.7.9.1). Catalysed by pyruvate, orthophosphate dikinase: NW74_01545.
